1,4-dihydroxy-2-naphthoate biosynthesis in Amycolatopsis endophytica

Class: Quinol/quinone metabolism. Proteins placed by automatic annotation (unreviewed entries).

Sub-pathway: 1,4-dihydroxy-2-naphthoate from chorismate
Step 2 of 7: 2-succinyl-5-enolpyruvyl-6-hydroxy-3-cyclohexene-1-carboxylic-acid synthase (EC 2.2.1.9). Genes: menD (HNR02_001303, A0A853AZ31)
  isochorismate + 2-oxoglutarate + H(+) = 5-enolpyruvoyl-6-hydroxy-2-succinyl-cyclohex-3-ene-1-carboxylate + CO2 [RHEA:25593]
Step 4 of 7: o-succinylbenzoate synthase (EC 4.2.1.113). Genes: menC (HNR02_002499, A0A853B3G4)
  (1R,6R)-6-hydroxy-2-succinyl-cyclohexa-2,4-diene-1-carboxylate = 2-succinylbenzoate + H2O [RHEA:10196]
Step 6 of 7: 1,4-dihydroxy-2-naphthoyl-CoA synthase (EC 4.1.3.36). Genes: menB (HNR02_001304, A0A853AZK4)
  2-succinylbenzoyl-CoA + H(+) = 1,4-dihydroxy-2-naphthoyl-CoA + H2O [RHEA:26562]

Not placed at a step:
Other members. Genes: HNR02_006489 (A0A853BED2)
